L-arginine degradation via ADI pathway in Olsenella profusa F0195

Class: Amino-acid degradation. Proteins placed by automatic annotation (unreviewed entries).

Sub-pathway: carbamoyl phosphate from L-arginine
Step 1 of 2: arginine deiminase (EC 3.5.3.6). Genes: arcA (HMPREF1316_0202, U2TPX8)
  L-arginine + H2O = L-citrulline + NH4(+) [RHEA:19597]
